One subsystem of AGORA2 Vibrio cholerae A1552, a genome-scale metabolic model of Vibrio cholerae A1552, version 2.01: 8 reactions and 6 genes.

1. acetyl-CoA C-acyltransferase (butanoyl-CoA) (r), EC 2.3.1.16
   Acetyl-CoA + Butanoyl-CoA ⇌ 3-Oxohexanoyl-CoA + CoA  (cytosol)
   Genes: (C1H56_RS17770 or C1H56_RS14090 or C1H56_RS04025) or (C1H56_RS17770 or C1H56_RS14090 or C1H56_RS04025)
   MetaNetX MNXR343

2. acetyl-CoA C-acyltransferase (hexanoyl-CoA) (r), EC 2.3.1.16
   Acetyl-CoA + Hexanoyl-CoA (n-C6:0CoA) ⇌ 3-Oxooctanoyl-CoA + CoA  (cytosol)
   Genes: C1H56_RS17770 or C1H56_RS14090 or C1H56_RS04025
   MetaNetX MNXR344

3. acetyl-CoA C-acyltransferase (octanoyl-CoA) (r), EC 2.3.1.16
   Acetyl-CoA + Octanoyl-CoA (n-C8:0CoA) ⇌ 3-Oxodecanoyl-CoA + CoA  (cytosol)
   Genes: C1H56_RS14090 or C1H56_RS04025 or C1H56_RS17770
   MetaNetX MNXR345

4. acetyl-CoA C-acyltransferase (decanoyl-CoA) (r), EC 2.3.1.16
   Acetyl-CoA + Decanoyl-CoA (n-C10:0CoA) ⇌ 3-Oxododecanoyl-CoA + CoA  (cytosol)
   Genes: C1H56_RS17770 or C1H56_RS14090 or C1H56_RS04025
   MetaNetX MNXR346

5. acetyl-CoA C-acyltransferase (dodecanoyl-CoA) (r), EC 2.3.1.16
   Acetyl-CoA + Dodecanoyl-CoA (n-C12:0CoA) ⇌ 3-Oxotetradecanoyl-CoA + CoA  (cytosol)
   Genes: C1H56_RS17770 or C1H56_RS04025 or C1H56_RS14090
   MetaNetX MNXR347

6. acetyl-CoA C-acyltransferase (tetradecanoyl-CoA) (r), EC 2.3.1.16
   Acetyl-CoA + Tetradecanoyl-CoA (n-C14:0CoA) ⇌ 3-oxopalmitoyl-CoA(4-) + CoA  (cytosol)
   Genes: C1H56_RS17770 or C1H56_RS14090 or C1H56_RS04025
   MetaNetX MNXR348

7. Acetyl Coenzyme A Acp Transacylase, EC 2.3.1.38
   acyl carrier protein + Acetyl-CoA ⇌ Acetyl-ACP + CoA  (cytosol)
   Genes: C1H56_RS09095 and C1H56_RS09075
   MetaNetX MNXR35617

8. Malonyl Coenzyme A-Acp Transacylase, EC 2.3.1.85
   acyl carrier protein + Malonyl-CoA ⇌ CoA + Malonyl-[acyl-carrier protein]  (cytosol)
   Genes: C1H56_RS09090
   MetaNetX MNXR35619

Subsystem: Fatty acid oxidation